A KEGG organism pathway
Organism: Brenneria nigrifluens (Prokaryotes > Bacteria > Enterobacteria > Brenneria)
The steps and any description are KEGG's general ones. This genome's genes are matched to them by orthology.

Reaction sequence 1
(1) GTP => 2,5-Diamino-6-(5-phospho-D-ribosylamino)pyrimidin-4(3H)-one. GTP + 4 H2O <=> Formate + 2,5-Diamino-6-(5-phospho-D-ribosylamino)pyrimidin-4(3H)-one + 2 Orthophosphate (R00425, EC 3.5.4.25). Catalysed by GTP cyclohydrolase II: ribA (EH206_08925).
(2) 2,5-Diamino-6-(5-phospho-D-ribosylamino)pyrimidin-4(3H)-one => 5-Amino-6-(5'-phosphoribosylamino)uracil. 2,5-Diamino-6-(5-phospho-D-ribosylamino)pyrimidin-4(3H)-one + H2O <=> 5-Amino-6-(5'-phosphoribosylamino)uracil + Ammonia (R03459, EC 3.5.4.26). Catalysed by diaminohydroxyphosphoribosylaminopyrimidine deaminase / 5-amino-6-(5-phosphoribosylamino)uracil reductase: ribD (EH206_16995).
(3) 5-Amino-6-(5'-phosphoribosylamino)uracil => 5-Amino-6-(5'-phospho-D-ribitylamino)uracil. 5-Amino-6-(5'-phospho-D-ribitylamino)uracil + NADP+ <=> 5-Amino-6-(5'-phosphoribosylamino)uracil + NADPH + H+ (R03458, EC 1.1.1.193). Catalysed by diaminohydroxyphosphoribosylaminopyrimidine deaminase / 5-amino-6-(5-phosphoribosylamino)uracil reductase: ribD.
(4) 5-Amino-6-(5'-phospho-D-ribitylamino)uracil => 5-Amino-6-(1-D-ribitylamino)uracil. 5-Amino-6-(5'-phospho-D-ribitylamino)uracil + H2O <=> 5-Amino-6-(1-D-ribitylamino)uracil + Orthophosphate (R07280, EC 3.1.3.104). Catalysed by FMN hydrolase / 5-amino-6-(5-phospho-D-ribitylamino)uracil phosphatase: yigB (EH206_01485).
(5) New starting compound: D-Ribulose 5-phosphate => L-3,4-Dihydroxybutan-2-one 4-phosphate. D-Ribulose 5-phosphate <=> L-3,4-Dihydroxybutan-2-one 4-phosphate + Formate (R07281, EC 4.1.99.12). Catalysed by 3,4-dihydroxy 2-butanone 4-phosphate synthase: ribB (EH206_18010).
(6) 5-Amino-6-(1-D-ribitylamino)uracil + L-3,4-Dihydroxybutan-2-one 4-phosphate => 6,7-Dimethyl-8-(D-ribityl)lumazine. 5-Amino-6-(1-D-ribitylamino)uracil + L-3,4-Dihydroxybutan-2-one 4-phosphate <=> 6,7-Dimethyl-8-(D-ribityl)lumazine + 2 H2O + Orthophosphate (R04457, EC 2.5.1.78). Catalysed by 6,7-dimethyl-8-ribityllumazine synthase: EH206_16990.
(7) 6,7-Dimethyl-8-(D-ribityl)lumazine => Riboflavin. 2 6,7-Dimethyl-8-(D-ribityl)lumazine <=> Riboflavin + 5-Amino-6-(1-D-ribitylamino)uracil (R00066, EC 2.5.1.9). Catalysed by riboflavin synthase: EH206_11570.
(8) Riboflavin => FMN. ATP + Riboflavin <=> ADP + FMN (R00549, EC 2.7.1.26). Catalysed by riboflavin kinase / FMN adenylyltransferase: EH206_03240.
(9) FMN => FAD. ATP + FMN <=> Diphosphate + FAD (R00161, EC 2.7.7.2). Catalysed by riboflavin kinase / FMN adenylyltransferase: EH206_03240.

Further reactions
- FMN => Riboflavin. FMN + H2O <=> Riboflavin + Orthophosphate (R00548, EC 3.1.3.102). Catalysed by FMN hydrolase / 5-amino-6-(5-phospho-D-ribitylamino)uracil phosphatase: yigB.
- Riboflavin => Reduced riboflavin. Reduced riboflavin + NADP+ <=> Riboflavin + NADPH + H+ (R05707, EC 1.5.1.41). Catalysed by NAD(P)H-flavin reductase: EH206_01115.
- FMN => Reduced FMN. Reduced FMN + NAD+ <=> FMN + NADH + H+ (R05705, EC 1.5.1.41). Catalysed by NAD(P)H-flavin reductase: EH206_01115.
- Dimethylallyl phosphate + Reduced FMN => Prenylated FMNH2. Dimethylallyl phosphate + Reduced FMN <=> Prenylated FMNH2 + Orthophosphate (R11225, EC 2.5.1.129). Catalysed by flavin prenyltransferase: EH206_06860.
- FMN => Reduced FMN. Reduced FMN + NADP+ <=> FMN + NADPH + H+ (R05706, EC 1.5.1.38). Catalysed by FMN reductase: EH206_08795.
- Riboflavin => Reduced riboflavin. Reduced riboflavin + NAD+ <=> Riboflavin + NADH + H+ (R09750, EC 1.5.1.41). Catalysed by NAD(P)H-flavin reductase: EH206_01115.
- Dimethylallyl diphosphate => Dimethylallyl phosphate. Dimethylallyl diphosphate + H2O <=> Dimethylallyl phosphate + Orthophosphate (R12896, EC 3.6.1.-). Catalysed by ADP-ribose diphosphatase: EH206_20650; phosphatase NudJ: EH206_12030.
- Prenol => Dimethylallyl phosphate. Prenol + ATP <=> Dimethylallyl phosphate + ADP (R12897, EC 2.7.1.-). Catalysed by hydroxyethylthiazole kinase: EH206_06265.

This pathway is Riboflavin metabolism - Brenneria nigrifluens.
KEGG pathway bng00740
Class: Metabolism > Metabolism of cofactors and vitamins

Modules complete in this genome
- Riboflavin biosynthesis, plants and bacteria, GTP => riboflavin/FMN/FAD (M00125)
